Organism: Pseudoxanthomonas suwonensis 11-1. Proteins placed by automatic annotation (unreviewed entries).

Sub-pathway: menaquinol from 1,4-dihydroxy-2-naphthoate
Step 2 of 2: demethylmenaquinone methyltransferase (EC 2.1.1.163); 2-methoxy-6-polyprenyl-1,4-benzoquinol methylase (EC 2.1.1.201). Genes: ubiE (Psesu_0268, E6WPV2)
  a 2-demethylmenaquinol + S-adenosyl-L-methionine = a menaquinol + S-adenosyl-L-homocysteine + H(+) [RHEA:42640]
  a 2-methoxy-6-(all-trans-polyprenyl)benzene-1,4-diol + S-adenosyl-L-methionine = a 5-methoxy-2-methyl-3-(all-trans-polyprenyl)benzene-1,4-diol + S-adenosyl-L-homocysteine + H(+) [RHEA:28286]

Pathway: menaquinone biosynthesis (quinol/quinone metabolism) in Pseudoxanthomonas suwonensis 11-1.
